Organism: Anabaena cylindrica PCC 7122. Proteins placed by automatic annotation (unreviewed entries).

Sub-pathway: D-ribose 5-phosphate from beta-D-ribopyranose
Step 2 of 2: ribokinase (EC 2.7.1.15). Genes: rbsK (Anacy_1130, K9ZDA5)
  D-ribose + ATP = D-ribose 5-phosphate + ADP + H(+) [RHEA:13697]

Pathway: D-ribose degradation (carbohydrate metabolism) in Anabaena cylindrica PCC 7122.
